Galactose metabolism in Friedmanniella luteola

Class: Carbohydrate metabolism. Proteins placed by automatic annotation (unreviewed entries).

Member: galactokinase (EC 2.7.1.6). Genes: galK (SAMN04488543_2424, A0A1H1V965)
  alpha-D-galactose + ATP = alpha-D-galactose 1-phosphate + ADP + H(+) [RHEA:13553]
Member: UDP-glucose 4-epimerase (EC 5.1.3.2). Genes: SAMN04488543_2952 (A0A1H1XAS3)
  UDP-alpha-D-glucose = UDP-alpha-D-galactose [RHEA:22168]
